Pathway: Selenocompound metabolism - Thermogutta terrifontis
KEGG pathway ttf00450
Organism: Thermogutta terrifontis (Prokaryotes > Bacteria > Planctomycetota > Thermogutta)
Derived from the reference map by orthology, which does not show that the pathway is active here.
Class: Metabolism > Metabolism of other amino acids

[Reactions]
* L-Selenocysteine => L-Alanine + Hydrogen selenide. L-Selenocysteine + Reduced acceptor <=> Hydrogen selenide + L-Alanine + Acceptor (R03599, EC 4.4.1.16). Catalysed by cysteine desulfurase / selenocysteine lyase: THTE_2293.
* Selenate => Adenylyl selenate. ATP + Selenate <=> Diphosphate + Adenylyl selenate (R04929, EC 2.7.7.4). Catalysed by sulfate adenylyltransferase: THTE_0679.
* Se-Methyl-L-selenocysteine => Methaneselenol. Se-Methyl-L-selenocysteine + H2O <=> Pyruvate + Ammonia + Methaneselenol (R09366, EC 4.4.1.1). Catalysed by cystathionine gamma-lyase: THTE_3938.
* L-Selenocysteine => L-Selenocystathionine. O-Phosphorylhomoserine + L-Selenocysteine <=> L-Selenocystathionine + Orthophosphate (R04944, EC 2.5.1.48). Catalysed by cystathionine gamma-synthase: THTE_3937.
* Selenohomocysteine => L-Selenomethionine. Selenohomocysteine + 5-Methyltetrahydropteroyltri-L-glutamate <=> L-Selenomethionine + Tetrahydropteroyltri-L-glutamate (R09365, EC 2.1.1.13, 2.1.1.14). Catalysed by 5-methyltetrahydrofolate--homocysteine methyltransferase: THTE_0918, THTE_3702; 5-methyltetrahydropteroyltriglutamate--homocysteine methyltransferase: THTE_0339; methionine synthase / methylenetetrahydrofolate reductase (NADH): THTE_0698.
* L-Selenomethionine => Methaneselenol. L-Selenomethionine + H2O <=> Methaneselenol + Ammonia + 2-Oxobutanoate (R04770, EC 4.4.1.1). Catalysed by cystathionine gamma-lyase: THTE_3938.
* L-Selenomethionine => Selenomethionyl-tRNA(Met). ATP + L-Selenomethionine + tRNA(Met) <=> AMP + Diphosphate + Selenomethionyl-tRNA(Met) (R04773, EC 6.1.1.10). Catalysed by methionyl-tRNA synthetase: THTE_0337.
* L-Selenocysteine => L-Selenocystathionine. O-Succinyl-L-homoserine + L-Selenocysteine <=> L-Selenocystathionine + Succinate (R04946, EC 2.5.1.48). Catalysed by cystathionine gamma-synthase: THTE_3937.
* Selenite => Hydrogen selenide. Hydrogen selenide + 3 NADP+ + 3 H2O <=> Selenite + 3 NADPH + 5 H+ (R03596, EC 1.8.1.9). Catalysed by thioredoxin reductase (NADPH): THTE_0353.
* Methylselenic acid => Methaneselenol. 2 NADPH + 2 H+ + Methylselenic acid <=> 2 NADP+ + 2 H2O + Methaneselenol (R09372, EC 1.8.1.9). Catalysed by thioredoxin reductase (NADPH): THTE_0353.
